L-isoleucine biosynthesis in Thioclava atlantica

Class: Amino-acid biosynthesis. Proteins placed by automatic annotation (unreviewed entries).

Sub-pathway: 2-oxobutanoate from L-threonine
Step 1 of 1: threonine ammonia-lyase (EC 4.3.1.19). Genes: ilvA (DW2_08866, A0A085TWH6)
  L-threonine = 2-oxobutanoate + NH4(+) [RHEA:22108]

Sub-pathway: 2-oxobutanoate from pyruvate
Step 1 of 3: (R)-citramalate synthase (EC 2.3.3.21). Genes: DW2_08267 (A0A085TXG2)
  pyruvate + acetyl-CoA + H2O = (3R)-citramalate + CoA + H(+) [RHEA:19045]

Sub-pathway: L-isoleucine from 2-oxobutanoate
Step 1 of 4: acetolactate synthase (EC 2.2.1.6). Genes: ilvH (DW2_17190, A0A085TS77), DW2_17195 (A0A085TS78)
  2 pyruvate + H(+) = (2S)-2-acetolactate + CO2 [RHEA:25249]
Step 2 of 4: ketol-acid reductoisomerase (NADP(+)) (EC 1.1.1.86); ketol-acid reductoisomerase [NAD(P)(+)] (EC 1.1.1.383). Genes: ilvC (DW2_14190, A0A085TTW0)
  (2R)-2,3-dihydroxy-3-methylbutanoate + NADP(+) = (2S)-2-acetolactate + NADPH + H(+) [RHEA:22068]
  (2R,3R)-2,3-dihydroxy-3-methylpentanoate + NADP(+) = (S)-2-ethyl-2-hydroxy-3-oxobutanoate + NADPH + H(+) [RHEA:13493]
Step 3 of 4: dihydroxy-acid dehydratase (EC 4.2.1.9). Genes: ilvD (DW2_00460, A0A085U0T7)
  (2R,3R)-2,3-dihydroxy-3-methylpentanoate = (S)-3-methyl-2-oxopentanoate + H2O [RHEA:27694]
  (2R)-2,3-dihydroxy-3-methylbutanoate = 3-methyl-2-oxobutanoate + H2O [RHEA:24809]
Step 4 of 4: branched-chain-amino-acid transaminase (EC 2.6.1.42). Genes: ilvE (DW2_01520, A0A085U1E9)
  L-leucine + 2-oxoglutarate = 4-methyl-2-oxopentanoate + L-glutamate [RHEA:18321]
  L-valine + 2-oxoglutarate = 3-methyl-2-oxobutanoate + L-glutamate [RHEA:24813]
  L-isoleucine + 2-oxoglutarate = (S)-3-methyl-2-oxopentanoate + L-glutamate [RHEA:24801]
